Nitrate reduction (assimilation) in Malikia spinosa

Class: Nitrogen metabolism. Proteins placed by automatic annotation (unreviewed entries).

Other members. Genes: C6P61_14415 (A0A2S9KBQ3), C6P61_08180 (A0A2S9KES1)
